EMBL GEMs Thermocrinis minervae DSM 19557: Cofactor and Prosthetic Group Biosynthesis
Organism: Thermocrinis minervae DSM 19557
115 reactions and 89 genes.
The model file names no subsystems; reactions are grouped by the subsystem or pathway that their identifiers have in BiGG, VMH, KEGG or MetaCyc, so a group may be only a fragment of its pathway.

1. Acyl-carrier protein synthase (ACPS1), EC 2.7.8.7
   Apoprotein + CoA -> Acyl carrier protein + H+ + Adenosine 3',5'-bisphosphate  (cytosol)
   Genes: WP_079654391.1

2. 4-amino-4-deoxychorismate synthase (ADCS), EC 2.6.1.85
   Chorismate + L-Glutamine -> 4-amino-4-deoxychorismate + L-Glutamate  (cytosol)
   Genes: WP_079654346.1 or (WP_079653231.1 and WP_079654346.1)

3. 4-aminobenzoate synthase (ADCL), EC 4.1.3.38
   4-amino-4-deoxychorismate -> 4-Aminobenzoate + H+ + Pyruvate  (cytosol)
   Genes: WP_079653609.1 or WP_079654163.1 or WP_079654346.1

4. Dihydropteroate synthase (DHPS2), EC 2.5.1.15
   4-Aminobenzoate + 6-hydroxymethyl-dihydropterin pyrophosphate -> Dihydropteroate + Diphosphate  (cytosol)

5. Dihydrofolate synthase (DHFS), EC 6.3.2.17
   ATP + Dihydropteroate + L-Glutamate -> ADP + 7,8-Dihydrofolate + H+ + Phosphate  (cytosol)
   Genes: WP_079654200.1

6. Dihydrofolate reductase (DHFR), EC 1.5.1.3
   7,8-Dihydrofolate + H+ + NADPH <-> NADP+ + 5,6,7,8-Tetrahydrofolate  (cytosol)
   Genes: WP_079653304.1

7. 1-deoxy-D-xylulose 5-phosphate synthase (DXPS), EC 2.2.1.7
   Glyceraldehyde 3-phosphate + H+ + Pyruvate -> CO2 + 1-deoxy-D-xylulose 5-phosphate  (cytosol)
   Genes: WP_079654372.1

8. 1-deoxy-D-xylulose reductoisomerase (DXPRIi), EC 1.1.1.267
   1-deoxy-D-xylulose 5-phosphate + H+ + NADPH -> 2-C-methyl-D-erythritol 4-phosphate + NADP+  (cytosol)
   Genes: WP_079653650.1

9. 2-C-methyl-D-erythritol 4-phosphate cytidylyltransferase (MEPCT), EC 2.7.7.60
   2-C-methyl-D-erythritol 4-phosphate + CTP + H+ -> 4-(cytidine 5'-diphospho)-2-C-methyl-D-erythritol + Diphosphate  (cytosol)
   Genes: WP_079653544.1

10. 4-(cytidine 5'-diphospho)-2-C-methyl-D-erythritol kinase (CDPMEK), EC 2.7.1.148
   4-(cytidine 5'-diphospho)-2-C-methyl-D-erythritol + ATP -> 2-phospho-4-(cytidine 5'-diphospho)-2-C-methyl-D-erythritol + ADP + H+  (cytosol)
   Genes: WP_079654373.1

11. 2-C-methyl-D-erythritol 2,4-cyclodiphosphate synthase (MECDPS), EC 4.6.1.12
   2-phospho-4-(cytidine 5'-diphospho)-2-C-methyl-D-erythritol -> 2-C-methyl-D-erythritol 2,4-cyclodiphosphate + CMP  (cytosol)

12. 2C-methyl-D-erythritol 2,4 cyclodiphosphate dehydratase (MECDPDH2)
   2-C-methyl-D-erythritol 2,4-cyclodiphosphate + NADH -> 1-hydroxy-2-methyl-2-(E)-butenyl 4-diphosphate + H2O + NAD+  (cytosol)
   Genes: WP_079653501.1

13. 1-hydroxy-2-methyl-2-(E)-butenyl 4-diphosphate reductase (dmpp) (DMPPS), EC 1.17.1.2
   H+ + 1-hydroxy-2-methyl-2-(E)-butenyl 4-diphosphate + NADH -> Dimethylallyl diphosphate + H2O + NAD+  (cytosol)
   Genes: WP_079653313.1 or WP_079653379.1

14. Dimethylallyltranstransferase (DMATT), EC 2.5.1.1
   Dimethylallyl diphosphate + Isopentenyl diphosphate -> Geranyl diphosphate + Diphosphate  (cytosol)
   Genes: WP_079653270.1 or WP_079654505.1

15. Geranyltranstransferase (GRTT), EC 2.5.1.10
   Geranyl diphosphate + Isopentenyl diphosphate -> Farnesyl diphosphate + Diphosphate  (cytosol)
   Genes: WP_079653270.1 or WP_079654505.1

16. Heme O synthase (HEMEOS), EC 2.5.1.-
   Farnesyl diphosphate + H2O + Protoheme -> Heme O + Diphosphate  (cytosol)
   Genes: WP_079653991.1

17. Octaprenyl pyrophosphate synthase (OCTDPS), EC 2.5.1.90
   Farnesyl diphosphate + 5 Isopentenyl diphosphate -> All-trans-Octaprenyl diphosphate + 5 Diphosphate  (cytosol)
   Genes: WP_079654505.1

18. 1,4-dihydroxy-2-naphthoate octaprenyltransferase (DHNAOT4), EC 2.5.1.74
   1,4-Dihydroxy-2-naphthoate + H+ + All-trans-Octaprenyl diphosphate -> 2-Demethylmenaquinol 8 + CO2 + Diphosphate  (cytosol)
   Genes: WP_079654437.1 and WP_079654514.1

19. S-adenosylmethione:2-demthylmenaquinole methyltransferase (menaquinone 8) (AMMQLT8), EC 2.1.1.163
   2-Demethylmenaquinol 8 + S-Adenosyl-L-methionine -> S-Adenosyl-L-homocysteine + H+ + Menaquinol 8  (cytosol)
   Genes: WP_079654591.1

20. Undecaprenyl diphosphate synthase (UDCPDPS), EC 2.5.1, 2.5.1.31, 2.5.1.
   Farnesyl diphosphate + 8 Isopentenyl diphosphate -> 8 Diphosphate + Undecaprenyl diphosphate  (cytosol)
   Genes: WP_079653631.1

21. 1-hydroxy-2-methyl-2-(E)-butenyl 4-diphosphate reductase (ipdp) (IPDPS), EC 1.17.1.2
   H+ + 1-hydroxy-2-methyl-2-(E)-butenyl 4-diphosphate + NADH -> H2O + Isopentenyl diphosphate + NAD+  (cytosol)
   Genes: WP_079653313.1 or WP_079653379.1

22. Pyridoxine 5'-phosphate synthase (PDX5PS)
   1-deoxy-D-xylulose 5-phosphate + NAD+ + O-Phospho-4-hydroxy-L-threonine -> CO2 + H+ + 2 H2O + NADH + Pyridoxine 5'-phosphate + Phosphate  (cytosol)
   Genes: WP_079654340.1 or (WP_079654038.1 and WP_079654340.1)

23. Pyridoxine 5'-phosphate oxidase (PDX5POi), EC 1.4.3.5
   O2 + Pyridoxine 5'-phosphate -> Hydrogen peroxide + Pyridoxal 5'-phosphate  (cytosol)
   Genes: WP_079653766.1

24. D-alanine transaminase (ALATA_D2)
   D-Alanine + Pyridoxal 5'-phosphate -> Pyridoxamine 5'-phosphate + Pyruvate  (cytosol)
   Genes: WP_079653948.1

25. Hypothetical enyme (HYPOE), EC 3.1.3.74
   H2O + Pyridoxamine 5'-phosphate -> Phosphate + Pyridoxamine  (cytosol)
   Genes: WP_079654278.1

26. Pyridoxamine 5'-phosphate oxidase (PYAM5PO), EC 1.4.3.5
   H2O + O2 + Pyridoxamine 5'-phosphate -> Hydrogen peroxide + Ammonium + Pyridoxal 5'-phosphate  (cytosol)
   Genes: WP_079653766.1

27. Alanine transaminase (ALATA_L2)
   L-Alanine + Pyridoxal 5'-phosphate -> Pyridoxamine 5'-phosphate + Pyruvate  (cytosol)
   Genes: WP_079653948.1

28. Pyridoxal 5-phosphate phosphatase (PYDXPP), EC 3.1.3.74
   H2O + Pyridoxal 5'-phosphate -> Phosphate + Pyridoxal  (cytosol)
   Genes: WP_079654278.1

29. Pyridoxal kinase (PYDXK), EC 2.7.1.35
   ATP + Pyridoxal -> ADP + H+ + Pyridoxal 5'-phosphate  (cytosol)

30. Pyridoxine 5-phosphate phosphatase (PDXPP), EC 3.1.3.74
   H2O + Pyridoxine 5'-phosphate -> Phosphate + Pyridoxine  (cytosol)
   Genes: WP_079654278.1

31. Thiazole phosphate synthesis (THZPSN)
   ATP + L-Cysteine + 1-deoxy-D-xylulose 5-phosphate + L-Tyrosine -> 4-Methyl-5-(2-phosphoethyl)-thiazole + L-Alanine + AMP + CO2 + H+ + H2O + Diphosphate + 4-Hydroxy-benzyl alcohol  (cytosol)
   Genes: WP_079653318.1 or WP_079654414.1

32. Thiamine-phosphate diphosphorylase (TMPPP), EC 2.5.1.3
   2-Methyl-4-amino-5-hydroxymethylpyrimidine diphosphate + 4-Methyl-5-(2-phosphoethyl)-thiazole + H+ -> Diphosphate + Thiamin monophosphate  (cytosol)
   Genes: WP_079653929.1 or WP_079654026.1

33. Thiamine-phosphate kinase (TMPK), EC 2.7.4.16
   ATP + Thiamin monophosphate -> ADP + Thiamine diphosphate  (cytosol)
   Genes: WP_079653318.1 or WP_079653621.1

34. Acidphosphatase (THMDP), EC 3.1.3.2
   2 H2O + Thiamine diphosphate -> H+ + 2 Phosphate + Thiamin  (cytosol)

35. Thiazole phosphate synthesis (THZPSN3)
   ATP + Dehydroglycine + 1-deoxy-D-xylulose 5-phosphate + H+ + IscS with bound sulfur + NADPH -> 4-Methyl-5-(2-phosphoethyl)-thiazole + AMP + CO2 + 2 H2O + IscS sulfur acceptor protein + NADP+ + Diphosphate  (cytosol)
   Genes: WP_079653344.1 and WP_079653436.1 and WP_079654026.1 and WP_079654037.1

36. ISC Cysteine desulfuration (ICYSDS)
   L-Cysteine + IscS sulfur acceptor protein -> L-Alanine + IscS with bound sulfur  (cytosol)
   Genes: WP_079653344.1

37. ISC [2Fe-2S] regeneration (I2FE2SR)
   [2Fe-1S] desulfurated iron-sulfur cluster + IscS with bound sulfur + IscU scaffold protein -> 4 H+ + IscS sulfur acceptor protein + IscU with bound [2Fe-2S] cluster  (cytosol)
   Genes: WP_079653344.1 and WP_079653620.1

38. ISC [2Fe-2S] Synthesis II (I2FE2SS2)
   FADH2 + 2 Fe2+ + 2 IscS with bound sulfur + IscU with bound [2Fe-2S] cluster -> FAD + 6 H+ + 2 IscS sulfur acceptor protein + IscU with two bound [2Fe-2S] clusters  (cytosol)
   Genes: WP_079653344.1 and WP_079653620.1

39. ISC [4Fe-4S] Reduction (I4FE4SR)
   FADH2 + 2 H+ + IscU with two bound [2Fe-2S] clusters -> FAD + IscU with bound [4Fe-4S] cluster  (cytosol)
   Genes: WP_079653344.1 and WP_079653620.1

40. ISC [4Fe-4S] Transfer (I4FE4ST)
   4 H+ + IscU with bound [4Fe-4S] cluster -> [4Fe-4S] iron-sulfur cluster + IscU scaffold protein  (cytosol)
   Genes: WP_079653344.1 and WP_079653620.1

41. Lipoate synthase (LIPOS)
   [4Fe-4S] iron-sulfur cluster + 2 S-Adenosyl-L-methionine + H+ + NAD+ + Octanoate (protein bound) -> [2Fe-2S] iron-sulfur cluster + 2 5'-Deoxyadenosine + 2 Fe2+ + Lipoate (protein bound) + 2 L-Methionine + NADH  (cytosol)
   Genes: WP_079654674.1

42. Biotin synthase (BTS5)
   [2Fe-2S] iron-sulfur cluster + S-Adenosyl-L-methionine + Dethiobiotin -> [2Fe-1S] desulfurated iron-sulfur cluster + Biotin + 5'-Deoxyadenosine + H+ + L-Methionine  (cytosol)
   Genes: WP_079654662.1

43. Biotin synthase (BTS3r), EC 2.8.1.6
   Dethiobiotin + 2 Sulfur <-> Biotin + Hydrogen sulfide  (cytosol)
   Genes: WP_079654662.1

44. 5'-deoxyadenosine nuclosidase (5DOAN)
   5'-Deoxyadenosine + H2O -> 5'-deoxyribose + Adenine  (cytosol)

45. Ferrochelatase (FCLT), EC 4.99.1.1
   Fe2+ + Protoporphyrin -> 2 H+ + Protoheme  (cytosol)
   Genes: WP_079654509.1

46. ISC [2Fe-2S] Transfer (I2FE2ST)
   4 H+ + IscU with bound [2Fe-2S] cluster -> [2Fe-2S] iron-sulfur cluster + IscU scaffold protein  (cytosol)
   Genes: WP_079653344.1 and WP_079653620.1

47. MoaD sulfuration (nadh, assumed) (MOADSUx)
   IscS with bound sulfur + MoaD Protein with bound AMP + NADH -> AMP + IscS sulfur acceptor protein + MoaD Protein with thiocarboxylate + NAD+  (cytosol)

48. Molybdopterin synthase (MPTS)
   Cyclic pyranopterin monophosphate + Cu2+ + 2 MoaD Protein with thiocarboxylate -> 5 H+ + 2 MoaD Protein with carboxylate + Molybdopterin  (cytosol)

49. Molybdopterin synthase sulfurylase (MPTSS)
   ATP + H+ + MoaD Protein with carboxylate -> MoaD Protein with bound AMP + Diphosphate  (cytosol)

50. Molybdopterin adenylyltransferase (MPTAT), EC 2.7.7.75
   ATP + H+ + Molybdopterin -> Adenylated molybdopterin + Diphosphate  (cytosol)
   Genes: WP_079653919.1

51. Bis-molybdenum cofactor synthase (BMOCOS)
   Molybdenum cofactor + Adenylated molybdopterin -> AMP + Bis-molybdenum cofactor + Cu2+  (cytosol)
   Genes: WP_079654653.1

52. Bis-molybdopterin guanine dinucleotide synthase (single GDP) (BMOGDS1)
   Bis-molybdenum cofactor + GTP + H+ -> Bis-molybdopterin mono-guanine dinucleotide + Diphosphate  (cytosol)
   Genes: WP_079653407.1

53. Bis-molybdopterin guanine dinucleotide synthase (BMOGDS2)
   Bis-molybdopterin mono-guanine dinucleotide + GTP + H+ -> Bis-molybdopterin guanine dinucleotide + Diphosphate  (cytosol)
   Genes: WP_079653407.1

54. Molybdenum cofactor synthase (MOCOS)
   2 H+ + Molybdate + Adenylated molybdopterin -> AMP + Cu2+ + H2O + Molybdenum cofactor  (cytosol)
   Genes: WP_079654653.1

55. Glutamyl-tRNA synthetase (GLUTRS), EC 6.1.1.24
   ATP + L-Glutamate + TRNA (Glu) -> AMP + L-Glutamyl-tRNA(Glu) + Diphosphate  (cytosol)
   Genes: WP_079653800.1

56. Glutamyl-tRNA reductase (GLUTRR), EC 1.2.1.70
   L-Glutamyl-tRNA(Glu) + H+ + NADPH -> L-Glutamate 1-semialdehyde + NADP+ + TRNA (Glu)  (cytosol)
   Genes: WP_079653615.1

57. Glutamate-1-semialdehyde aminotransferase (G1SAT), EC 5.4.3.8
   L-Glutamate 1-semialdehyde <-> 5-Amino-4-oxopentanoate  (cytosol)
   Genes: WP_079654511.1

58. Porphobilinogen synthase (PPBNGS), EC 4.2.1.24
   2 5-Amino-4-oxopentanoate -> H+ + 2 H2O + Porphobilinogen  (cytosol)
   Genes: WP_079653587.1

59. Hydroxymethylbilane synthase (HMBS), EC 4.3.1.8
   H2O + 4 Porphobilinogen -> Hydroxymethylbilane + 4 Ammonium  (cytosol)
   Genes: WP_079654229.1

60. Uroporphyrinogen-III synthase (UPP3S), EC 4.2.1.75
   Hydroxymethylbilane -> H2O + Uroporphyrinogen III  (cytosol)
   Genes: WP_079653607.1

61. Uroporphyrinogen decarboxylase (uroporphyrinogen III) (UPPDC1), EC 4.1.1.37
   4 H+ + Uroporphyrinogen III -> 4 CO2 + Coproporphyrinogen III  (cytosol)
   Genes: WP_079654453.1

62. Coproporphyrinogen oxidase (O2 required) (CPPPGO), EC 1.3.3.3
   Coproporphyrinogen III + 2 H+ + O2 -> 2 CO2 + 2 H2O + Protoporphyrinogen IX  (cytosol)
   Genes: WP_079654383.1

63. Protoporphyrinogen oxidase (aerobic) (PPPGO), EC 1.3.3.4
   1.5 O2 + Protoporphyrinogen IX -> 3 H2O + Protoporphyrin  (cytosol)
   Genes: WP_079654167.1

64. Oxygen Independent coproporphyrinogen-III oxidase (CPPPGO2), EC 1.3.99.22
   2 S-Adenosyl-L-methionine + Coproporphyrinogen III -> 2 CO2 + 2 5'-Deoxyadenosine + 2 L-Methionine + Protoporphyrinogen IX  (cytosol)
   Genes: WP_079654093.1

65. O-Phospho-4-hydroxy-L-threonine:2-oxoglutarate aminotransferase (OHPBAT), EC 2.6.1.52
   L-Glutamate + 2-Oxo-3-hydroxy-4-phosphobutanoate <-> 2-Oxoglutarate + O-Phospho-4-hydroxy-L-threonine  (cytosol)

66. 4-amino-2-methyl-5-phosphomethylpyrimidine synthetase (AMPMS2)
   5-amino-1-(5-phospho-D-ribosyl)imidazole + H2O + NAD+ -> 4-Amino-2-methyl-5-phosphomethylpyrimidine + 2 Formate + 3 H+ + NADH  (cytosol)
   Genes: WP_079654343.1

67. Phosphomethylpyrimidine kinase (PMPK), EC 2.7.4.7
   4-Amino-2-methyl-5-phosphomethylpyrimidine + ATP -> 2-Methyl-4-amino-5-hydroxymethylpyrimidine diphosphate + ADP  (cytosol)
   Genes: WP_079653929.1

68. Aspartate 1-decarboxylase (ASP1DC), EC 4.1.1.15
   L-Aspartate + H+ -> Beta-Alanine + CO2  (cytosol)
   Genes: WP_079654460.1

69. Pantothenate synthase (PANTS), EC 6.3.2.1
   Beta-Alanine + ATP + (R)-Pantoate -> AMP + H+ + (R)-Pantothenate + Diphosphate  (cytosol)
   Genes: WP_079654396.1

70. Pantothenate kinase (PNTK), EC 2.7.1.33
   ATP + (R)-Pantothenate -> D-4'-Phosphopantothenate + ADP + H+  (cytosol)
   Genes: WP_079654676.1

71. Phosphopantothenate-cysteine ligase (PPNCL2), EC 6.3.2.5
   D-4'-Phosphopantothenate + CTP + L-Cysteine -> N-((R)-4-Phosphopantothenoyl)-L-cysteine + CMP + H+ + Diphosphate  (cytosol)
   Genes: WP_079654586.1

72. Phosphopantothenoylcysteine decarboxylase (PPCDC), EC 4.1.1.36
   N-((R)-4-Phosphopantothenoyl)-L-cysteine + H+ -> CO2 + Pantetheine 4'-phosphate  (cytosol)
   Genes: WP_079654586.1

73. Pantetheine-phosphate adenylyltransferase (PTPATi), EC 2.7.7.3
   ATP + H+ + Pantetheine 4'-phosphate -> Dephospho-CoA + Diphosphate  (cytosol)
   Genes: WP_079653705.1

74. Dephospho-CoA kinase (DPCOAK), EC 2.7.1.24
   ATP + Dephospho-CoA -> ADP + CoA + H+  (cytosol)
   Genes: WP_079654569.1

75. L-aspartate oxidase (ASPO3)
   L-Aspartate + Ubiquinone-8 -> H+ + Iminoaspartate + Ubiquinol-8  (cytosol)
   Genes: WP_079654132.1

76. Quinolinate synthase (QULNS), EC 2.5.1.72
   Dihydroxyacetone phosphate + Iminoaspartate -> 2 H2O + Phosphate + Quinolinate  (cytosol)
   Genes: WP_079654226.1

77. Nicotinate-nucleotide diphosphorylase (carboxylating) (NNDPR), EC 2.4.2.19
   2 H+ + 5-Phospho-alpha-D-ribose 1-diphosphate + Quinolinate -> CO2 + Nicotinate D-ribonucleotide + Diphosphate  (cytosol)
   Genes: WP_079654654.1

78. L-aspartate oxidase (ASPO4)
   L-Aspartate + Menaquinone 8 -> H+ + Iminoaspartate + Menaquinol 8  (cytosol)
   Genes: WP_079654132.1

79. L-aspartate oxidase (ASPO5), EC 1.5.99
   L-Aspartate + Fumarate -> H+ + Iminoaspartate + Succinate  (cytosol)
   Genes: WP_079654132.1

80. L-aspartate oxidase (ASPO6), EC 1.4.3.16
   L-Aspartate + O2 -> H+ + Hydrogen peroxide + Iminoaspartate  (cytosol)
   Genes: WP_079654132.1

81. Biotin synthase (BTS4), EC 2.8.1.6
   S-Adenosyl-L-methionine + Dethiobiotin + Sulfur -> Biotin + 5'-Deoxyadenosine + H+ + L-Methionine  (cytosol)
   Genes: WP_079654662.1

82. Chorismate pyruvate lyase (CHRPL), EC 4.1.3.40
   Chorismate -> 4-Hydroxybenzoate + Pyruvate  (cytosol)
   Genes: WP_079654135.1

83. Cyclic pyranopterin monophosphate synthase (CPMPS), EC 4.1.99.18
   GTP + H2O -> Cyclic pyranopterin monophosphate + Diphosphate  (cytosol)
   Genes: WP_079653223.1 and WP_079653503.1

84. 3,4-Dihydroxy-2-butanone-4-phosphate synthase (DB4PS), EC 4.1.99.12
   D-Ribulose 5-phosphate -> 3,4-dihydroxy-2-butanone 4-phosphate + Formate + H+  (cytosol)
   Genes: WP_079654275.1

85. Riboflavin synthase (RBFSa), EC 2.5.1.78
   4-(1-D-Ribitylamino)-5-aminouracil + 3,4-dihydroxy-2-butanone 4-phosphate -> 6,7-Dimethyl-8-(1-D-ribityl)lumazine + 2 H2O + Phosphate  (cytosol)
   Genes: WP_079654395.1 or (WP_079653922.1 and WP_079654395.1)

86. Riboflavin synthase (RBFSb), EC 2.5.1.9
   2 6,7-Dimethyl-8-(1-D-ribityl)lumazine -> 4-(1-D-Ribitylamino)-5-aminouracil + Riboflavin  (cytosol)
   Genes: WP_079653922.1 and WP_079654395.1

87. Riboflavin kinase (RBFK), EC 2.7.1.26
   ATP + Riboflavin -> ADP + FMN + H+  (cytosol)
   Genes: WP_079654153.1

88. FMN adenylyltransferase (FMNAT), EC 2.7.7.2
   ATP + FMN + H+ -> FAD + Diphosphate  (cytosol)
   Genes: WP_079654153.1

89. Erythrose 4-phosphate dehydrogenase (E4PD), EC 1.2.1.72
   D-Erythrose 4-phosphate + H2O + NAD+ <-> 4-Phospho-D-erythronate + 2 H+ + NADH  (cytosol)
   Genes: WP_079653466.1

90. Erythronate 4-phosphate (4per) dehydrogenase (PERD), EC 1.1.1.290
   4-Phospho-D-erythronate + NAD+ <-> H+ + NADH + 2-Oxo-3-hydroxy-4-phosphobutanoate  (cytosol)
   Genes: WP_079654139.1

91. GDP diphosphokinase (GDPDPK), EC 2.7.6.5
   ATP + GDP -> AMP + H+ + Guanosine 3',5'-bis(diphosphate)  (cytosol)
   Genes: WP_079653636.1

92. Guanosine-3',5'-bis(diphosphate) 3'-diphosphatase (PPGPPDP), EC 3.1.7.2
   H2O + Guanosine 3',5'-bis(diphosphate) -> GDP + Diphosphate  (cytosol)
   Genes: WP_079654415.1

93. Glutathione oxidoreductase (GTHOr), EC 1.8.1.7
   Oxidized glutathione + H+ + NADPH <-> 2 Reduced glutathione + NADP+  (cytosol)
   Genes: WP_079654666.1

94. GTP cyclohydrolase I (GTPCI), EC 3.5.4.16
   GTP + H2O -> 2-Amino-4-hydroxy-6-(erythro-1,2,3-trihydroxypropyl)dihydropteridine triphosphate + Formate + H+  (cytosol)
   Genes: WP_079653357.1 or WP_079654273.1

95. Dihydroneopterin triphosphate pyrophosphatase (DNTPPA), EC 3.6.1.67
   2-Amino-4-hydroxy-6-(erythro-1,2,3-trihydroxypropyl)dihydropteridine triphosphate + H2O -> Dihydroneopterin monophosphate + H+ + Diphosphate  (cytosol)
   Genes: WP_079653328.1 or WP_079653500.1 or WP_079654587.1

96. Dihydroneopterin monophosphate dephosphorylase (DNMPPA), EC 3.6.1.-
   Dihydroneopterin monophosphate + H2O -> Dihydroneopterin + Phosphate  (cytosol)
   Genes: WP_079653328.1 or WP_079653356.1 or WP_079653500.1

97. Dihydroneopterin aldolase reversible (DHNPA2r), EC 4.1.2.25
   Dihydroneopterin <-> 6-hydroxymethyl dihydropterin + Glycolaldehyde  (cytosol)
   Genes: WP_079654309.1

98. 6-hydroxymethyl-dihydropterin pyrophosphokinase (HPPK2), EC 2.7.6.3
   6-hydroxymethyl dihydropterin + ATP -> 6-hydroxymethyl-dihydropterin pyrophosphate + AMP + H+  (cytosol)
   Genes: WP_079653336.1

99. GTP cyclohydrolase II (25drapp) (GTPCII2), EC 3.5.4.25
   GTP + 3 H2O -> 2,5-Diamino-6-(ribosylamino)-4-(3H)-pyrimidinone 5'-phosphate + Formate + 2 H+ + Diphosphate  (cytosol)
   Genes: WP_079654275.1

100. Diaminohydroxyphosphoribosylaminopryrimidine deaminase (25drapp) (DHPPDA2), EC 3.5.4.26
   2,5-Diamino-6-(ribosylamino)-4-(3H)-pyrimidinone 5'-phosphate + H+ + H2O -> 5-Amino-6-(5'-phosphoribosylamino)uracil + Ammonium  (cytosol)
   Genes: WP_079653388.1

101. 5-amino-6-(5-phosphoribosylamino)uracil reductase (APRAUR), EC 1.1.1.193
   5-Amino-6-(5'-phosphoribosylamino)uracil + H+ + NADPH -> 5-Amino-6-(5'-phosphoribitylamino)uracil + NADP+  (cytosol)
   Genes: WP_079653388.1

102. Pyrimidine phosphatase (PMDPHT), EC 3.1.3.-
   5-Amino-6-(5'-phosphoribitylamino)uracil + H2O -> 4-(1-D-Ribitylamino)-5-aminouracil + Phosphate  (cytosol)

103. GTP diphosphokinase (GTPDPK), EC 2.7.6.5
   ATP + GTP -> AMP + Guanosine 3'-diphosphate 5'-triphosphate + H+  (cytosol)
   Genes: WP_079653636.1

104. Guanosine 3'-diphosphate 5'-triphosphate 3'-diphosphatase (GDPTPDP), EC 3.1.7.2
   Guanosine 3'-diphosphate 5'-triphosphate + H2O -> GTP + Diphosphate  (cytosol)
   Genes: WP_079654415.1

105. Hydroxyethylthiazole kinase (HETZK), EC 2.7.1.50
   4-Methyl-5-(2-hydroxyethyl)-thiazole + ATP -> 4-Methyl-5-(2-phosphoethyl)-thiazole + ADP + H+  (cytosol)

106. Hydroxymethylpyrimidine kinase (ATP) (HMPK1), EC 2.7.1.49
   4-Amino-5-hydroxymethyl-2-methylpyrimidine + ATP -> 4-Amino-2-methyl-5-phosphomethylpyrimidine + ADP + H+  (cytosol)
   Genes: WP_079653929.1

107. 3-methyl-2-oxobutanoate hydroxymethyltransferase (MOHMT), EC 2.1.2.11
   3-Methyl-2-oxobutanoate + H2O + 5,10-Methylenetetrahydrofolate -> 2-Dehydropantoate + 5,6,7,8-Tetrahydrofolate  (cytosol)
   Genes: WP_079653895.1

108. 2-dehydropantoate 2-reductase (DPR), EC 1.1.1.169
   2-Dehydropantoate + H+ + NADPH -> NADP+ + (R)-Pantoate  (cytosol)
   Genes: WP_079653911.1

109. NAD kinase (NADK), EC 2.7.1.23
   ATP + NAD+ -> ADP + H+ + NADP+  (cytosol)
   Genes: WP_079654148.1

110. NAD nucleosidase (NADN), EC 3.5.1.-
   H2O + NAD+ -> ADPribose + H+ + Nicotinamide  (cytosol)

111. Nicotinamidase (NNAM), EC 3.5.1.19
   H2O + Nicotinamide -> Nicotinate + Ammonium  (cytosol)
   Genes: WP_079653547.1

112. NAD synthase (nh3) (NADS1), EC 6.3.1.5
   ATP + Deamino-NAD+ + Ammonium -> AMP + H+ + NAD+ + Diphosphate  (cytosol)
   Genes: WP_079653871.1

113. Octanoate non-lipoylated apo domain ligase (OCTNLL)
   ATP + H+ + Octanoate (n-C8:0) -> AMP + Octanoate (protein bound) + Diphosphate  (cytosol)
   Genes: WP_079654524.1

114. Ribosylnicotinamide kinase (RNMK), EC 2.7.1.22
   ATP + N Ribosylnicotinamide C11H15N2O5 -> ADP + H+ + NMN  (cytosol)

115. Tyrosine lyase (TYRL), EC 4.1.99.19
   S-Adenosyl-L-methionine + NADPH + L-Tyrosine -> P-Cresol + 5'-Deoxyadenosine + Dehydroglycine + H+ + L-Methionine + NADP+  (cytosol)
   Genes: WP_079654005.1

Genes: WP_079654391.1, WP_079653609.1, WP_079654163.1, WP_079654346.1, WP_079653231.1, WP_079653948.1, WP_079654591.1, WP_079654343.1, WP_079653388.1, WP_079654460.1, WP_079654132.1, WP_079654653.1, WP_079653407.1, WP_079654662.1, WP_079654373.1, WP_079654135.1, WP_079653223.1, WP_079653503.1, WP_079654383.1, WP_079654093.1, WP_079654275.1, WP_079653304.1, WP_079654200.1, WP_079654437.1, WP_079654514.1, WP_079654309.1, WP_079653270.1, WP_079654505.1, WP_079653313.1, WP_079653379.1, WP_079653328.1, WP_079653356.1, WP_079653500.1, WP_079654587.1, WP_079654569.1, WP_079653911.1, WP_079653650.1, WP_079654372.1, WP_079653466.1, WP_079654509.1, WP_079654153.1, WP_079654511.1, WP_079653636.1, WP_079654415.1, WP_079653615.1, WP_079653800.1, WP_079654666.1, WP_079653357.1, WP_079654273.1, WP_079653991.1, WP_079654229.1, WP_079653929.1, WP_079653336.1, WP_079654278.1, WP_079653344.1, WP_079653620.1, WP_079654674.1, WP_079653501.1, WP_079653544.1, WP_079653895.1, WP_079653919.1, WP_079654148.1, WP_079653871.1, WP_079653547.1, WP_079654654.1, WP_079654524.1, WP_079654396.1, WP_079653766.1, WP_079654340.1, WP_079654038.1, WP_079654139.1, WP_079654676.1, WP_079653587.1, WP_079654586.1, WP_079654167.1, WP_079653705.1, WP_079654226.1, WP_079654395.1, WP_079653922.1, WP_079653318.1, WP_079654414.1, WP_079653436.1, WP_079654026.1, WP_079654037.1, WP_079653621.1, WP_079654005.1, WP_079653631.1, WP_079653607.1, WP_079654453.1